A KEGG organism pathway
Organism: Nibribacter ruber (Prokaryotes > Bacteria > Bacteroidota > Nibribacter)
Derived from the reference map by orthology, which does not show that the pathway is active here.

Reactions
  5-Fluoromuconolactone => 2-Maleylacetate. 5-Fluoromuconolactone + H2O <=> 2-Maleylacetate + Hydrofluoric acid (R08120, EC 3.1.1.45). Catalysed by carboxymethylenebutenolidase: GU926_18220.
  4-Fluoromuconolactone => 2-Maleylacetate. 4-Fluoromuconolactone + H2O <=> 2-Maleylacetate + Hydrofluoric acid (R08121, EC 3.1.1.45). Catalysed by carboxymethylenebutenolidase: GU926_18220.

This pathway is Fluorobenzoate degradation - Nibribacter ruber.
KEGG pathway nib00364
Class: Metabolism > Xenobiotics biodegradation and metabolism
